Pathway: Pantothenate and CoA biosynthesis - Streptomyces armeniacus
KEGG pathway sarm00770
Organism: Streptomyces armeniacus (Prokaryotes > Bacteria > Actinomycetota > Streptomyces)
The steps and any description are KEGG's general ones. This genome's genes are matched to them by orthology.
Class: Metabolism > Metabolism of cofactors and vitamins

## Coenzyme A biosynthesis, pantothenate => CoA (module M00120, complete in this genome)
Step 1: Pantothenate => D-4'-Phosphopantothenate. ATP + Pantothenate <=> ADP + D-4'-Phosphopantothenate (R03018, EC 2.7.1.33). Catalysed by type I pantothenate kinase: DVA86_04770; type III pantothenate kinase: DVA86_30295.
Step 2: D-4'-Phosphopantothenate => (R)-4'-Phosphopantothenoyl-L-cysteine. CTP + D-4'-Phosphopantothenate + L-Cysteine <=> CMP + Diphosphate + (R)-4'-Phosphopantothenoyl-L-cysteine (R04231, EC 6.3.2.5). Catalysed by phosphopantothenoylcysteine decarboxylase / phosphopantothenate---cysteine ligase: coaBC (DVA86_06835).
Step 3: (R)-4'-Phosphopantothenoyl-L-cysteine => Pantetheine 4'-phosphate. (R)-4'-Phosphopantothenoyl-L-cysteine <=> Pantetheine 4'-phosphate + CO2 (R03269, EC 4.1.1.36). Catalysed by phosphopantothenoylcysteine decarboxylase / phosphopantothenate---cysteine ligase: coaBC.
Step 4: Pantetheine 4'-phosphate <=> Dephospho-CoA. ATP + Pantetheine 4'-phosphate <=> Diphosphate + Dephospho-CoA (R03035, EC 2.7.7.3). Catalysed by pantetheine-phosphate adenylyltransferase: DVA86_11590.
Step 5: Dephospho-CoA => CoA. ATP + Dephospho-CoA <=> ADP + CoA (R00130, EC 2.7.1.24). Catalysed by dephospho-CoA kinase: DVA86_31670.

## Pantothenate biosynthesis, valine/L-aspartate => pantothenate (module M00119, partly present)
Step 1: L-Valine <=> 3-Methyl-2-oxobutanoic acid. L-Valine + 2-Oxoglutarate <=> 3-Methyl-2-oxobutanoic acid + L-Glutamate (R01214, EC 2.6.1.42). Catalysed by branched-chain amino acid aminotransferase: DVA86_06480, DVA86_29280.
Step 2: 3-Methyl-2-oxobutanoic acid => 2-Dehydropantoate. 5,10-Methylenetetrahydrofolate + 3-Methyl-2-oxobutanoic acid + H2O <=> Tetrahydrofolate + 2-Dehydropantoate (R01226, EC 2.1.2.11). Catalysed by 3-methyl-2-oxobutanoate hydroxymethyltransferase: panB (DVA86_24775).
Step 3: 2-Dehydropantoate <=> (R)-Pantoate. (R)-Pantoate + NADP+ <=> 2-Dehydropantoate + NADPH + H+ (R02472, EC 1.1.1.169). Catalysed by 2-dehydropantoate 2-reductase: DVA86_02220.
Step 4: New starting compound: L-Aspartate => beta-Alanine. Reaction R00489. No gene is listed for this step.
Step 5: (R)-Pantoate + beta-Alanine => Pantothenate. ATP + (R)-Pantoate + beta-Alanine <=> AMP + Diphosphate + Pantothenate (R02473, EC 6.3.2.1). Catalysed by pantoate--beta-alanine ligase: DVA86_30280.

## Further reactions
- 3-Aminopropanal => beta-Alanine. 3-Aminopropanal + NAD+ + H2O <=> beta-Alanine + NADH + H+ (R00904, EC 1.2.1.3). Catalysed by aldehyde dehydrogenase (NAD+): DVA86_08720, DVA86_13995, DVA86_15615, DVA86_16525, DVA86_18505.
- CoA + Apo-[acyl-carrier protein] => Acyl-carrier protein + Adenosine 3',5'-bisphosphate. CoA + Apo-[acyl-carrier protein] <=> Adenosine 3',5'-bisphosphate + Acyl-carrier protein (R01625, EC 2.7.8.7, 2.7.8.-). Catalysed by holo-[acyl-carrier protein] synthase: DVA86_04755; 4'-phosphopantetheinyl transferase: DVA86_03390, DVA86_25160, DVA86_30580.
- Pyruvate => (S)-2-Acetolactate. (S)-2-Acetolactate + CO2 <=> 2 Pyruvate (R00226, EC 2.2.1.6). Catalysed by acetolactate synthase I/II/III large subunit: DVA86_18635; acetolactate synthase I/III small subunit: DVA86_18640.
- (S)-2-Acetolactate => (R)-2,3-Dihydroxy-3-methylbutanoate. (R)-2,3-Dihydroxy-3-methylbutanoate + NADP+ <=> (S)-2-Acetolactate + NADPH + H+ (R04439, EC 1.1.1.86). Catalysed by ketol-acid reductoisomerase: DVA86_18645.
- (R)-2,3-Dihydroxy-3-methylbutanoate => 3-Methyl-2-oxobutanoic acid. (R)-2,3-Dihydroxy-3-methylbutanoate <=> 3-Methyl-2-oxobutanoic acid + H2O (R04441, EC 4.2.1.9). Catalysed by dihydroxy-acid dehydratase: DVA86_23160, DVA86_32955.
- 5,6-Dihydrouracil => 3-Ureidopropionate. 5,6-Dihydrouracil + H2O <=> 3-Ureidopropionate (R02269, EC 3.5.2.2). Catalysed by dihydropyrimidinase: hydA (DVA86_00400).
- 3-Ureidopropionate => beta-Alanine. 3-Ureidopropionate + H2O <=> beta-Alanine + CO2 + Ammonia (R00905, EC 3.5.1.6). Catalysed by beta-ureidopropionase: DVA86_00390; beta-ureidopropionase / N-carbamoyl-L-amino-acid hydrolase: DVA86_15920.
- Pantetheine => Pantetheine 4'-phosphate. ATP + Pantetheine <=> ADP + Pantetheine 4'-phosphate (R02971, EC 2.7.1.33). Catalysed by type I pantothenate kinase: DVA86_04770; type III pantothenate kinase: DVA86_30295.
- N-((R)-Pantothenoyl)-L-cysteine => (R)-4'-Phosphopantothenoyl-L-cysteine. ATP + N-((R)-Pantothenoyl)-L-cysteine <=> ADP + (R)-4'-Phosphopantothenoyl-L-cysteine (R04391, EC 2.7.1.33). Catalysed by type I pantothenate kinase: DVA86_04770; type III pantothenate kinase: DVA86_30295.

## Modules complete in this genome
- Valine/isoleucine biosynthesis, pyruvate => valine / 2-oxobutanoate => isoleucine (M00019)
- Coenzyme A biosynthesis, pantothenate => CoA (M00120)
